EMBL GEMs Gordonia araii NBRC 100433: Purine and Pyrimidine Biosynthesis
Organism: Gordonia araii NBRC 100433
21 reactions and 23 genes.
The model file names no subsystems; reactions are grouped by the subsystem or pathway that their identifiers have in BiGG, VMH, KEGG or MetaCyc, so a group may be only a fragment of its pathway.

1. Adenylosuccinate synthase, EC 6.3.4.4
   L-Aspartate + GTP + IMP -> N6-(1,2-Dicarboxyethyl)-AMP + GDP + 2 H+ + Phosphate  (cytosol)
   Genes: WP_007322289.1

2. Adenylsuccinate lyase, EC 4.3.2.2
   N6-(1,2-Dicarboxyethyl)-AMP <-> AMP + Fumarate  (cytosol)
   Genes: WP_007323741.1

3. Adenylosuccinate lyase, EC 4.3.2.2
   (S)-2-[5-Amino-1-(5-phospho-D-ribosyl)imidazole-4-carboxamido]succinate <-> 5-Amino-1-(5-Phospho-D-ribosyl)imidazole-4-carboxamide + Fumarate  (cytosol)
   Genes: WP_007323741.1

4. Phosphoribosylaminoimidazolecarboxamide formyltransferase, EC 2.1.2.3
   10-Formyltetrahydrofolate + 5-Amino-1-(5-Phospho-D-ribosyl)imidazole-4-carboxamide <-> 5-Formamido-1-(5-phospho-D-ribosyl)imidazole-4-carboxamide + 5,6,7,8-Tetrahydrofolate  (cytosol)
   Genes: WP_007322502.1

5. IMP cyclohydrolase, EC 3.5.4.10
   H2O + IMP <-> 5-Formamido-1-(5-phospho-D-ribosyl)imidazole-4-carboxamide  (cytosol)
   Genes: WP_007322502.1

6. Phosphoribosylglycinamide formyltransferase, EC 2.1.2.2
   10-Formyltetrahydrofolate + N1-(5-Phospho-D-ribosyl)glycinamide <-> N2-Formyl-N1-(5-phospho-D-ribosyl)glycinamide + H+ + 5,6,7,8-Tetrahydrofolate  (cytosol)
   Genes: WP_007320679.1 or WP_007322287.1 or WP_007322501.1

7. Phosphoribosylformylglycinamidine synthase, EC 6.3.5.3
   ATP + N2-Formyl-N1-(5-phospho-D-ribosyl)glycinamide + L-Glutamine + H2O -> ADP + 2-(Formamido)-N1-(5-phospho-D-ribosyl)acetamidine + L-Glutamate + H+ + Phosphate  (cytosol)
   Genes: WP_007322357.1 and WP_007323753.1

8. Phosphoribosylaminoimidazole synthase, EC 6.3.3.1
   ATP + 2-(Formamido)-N1-(5-phospho-D-ribosyl)acetamidine -> ADP + 5-amino-1-(5-phospho-D-ribosyl)imidazole + 2 H+ + Phosphate  (cytosol)
   Genes: WP_007322366.1

9. Aspartate carbamoyltransferase, EC 2.1.3.2
   L-Aspartate + Carbamoyl phosphate -> N-Carbamoyl-L-aspartate + H+ + Phosphate  (cytosol)
   Genes: WP_007323135.1

10. Dihydroorotase, EC 3.5.2.3
   (S)-Dihydroorotate + H2O <-> N-Carbamoyl-L-aspartate + H+  (cytosol)
   Genes: WP_007323134.1

11. CTP synthase (glutamine), EC 6.3.4.2
   ATP + L-Glutamine + H2O + UTP -> ADP + CTP + L-Glutamate + 2 H+ + Phosphate  (cytosol)
   Genes: WP_040521382.1

12. Dihydoorotic acid dehydrogenase (quinone8)
   (S)-Dihydroorotate + Ubiquinone-8 -> Orotate + Ubiquinol-8  (cytosol)
   Genes: WP_083834892.1

13. Orotate phosphoribosyltransferase, EC 2.4.2.10
   Orotidine 5'-phosphate + Diphosphate <-> Orotate + 5-Phospho-alpha-D-ribose 1-diphosphate  (cytosol)
   Genes: WP_040522265.1

14. Glutamine phosphoribosyldiphosphate amidotransferase, EC 2.4.2.14
   L-Glutamine + H2O + 5-Phospho-alpha-D-ribose 1-diphosphate -> L-Glutamate + Diphosphate + 5-Phospho-beta-D-ribosylamine  (cytosol)
   Genes: WP_007322196.1 or WP_007322365.1

15. Phosphoribosylglycinamide synthase, EC 6.3.4.13
   ATP + Glycine + 5-Phospho-beta-D-ribosylamine <-> ADP + N1-(5-Phospho-D-ribosyl)glycinamide + H+ + Phosphate  (cytosol)
   Genes: WP_050947339.1

16. GAR transformylase-T, EC 2.1.2.-
   ATP + Formate + N1-(5-Phospho-D-ribosyl)glycinamide -> ADP + N2-Formyl-N1-(5-phospho-D-ribosyl)glycinamide + H+ + Phosphate  (cytosol)
   Genes: WP_007322287.1

17. Dihydroorotic acid (menaquinone-8)
   (S)-Dihydroorotate + Menaquinone 8 -> Menaquinol 8 + Orotate  (cytosol)
   Genes: WP_083834892.1

18. IMP dehydrogenase, EC 1.1.1.205
   H2O + IMP + Nicotinamide adenine dinucleotide -> H+ + Nicotinamide adenine dinucleotide - reduced + Xanthosine 5'-phosphate  (cytosol)
   Genes: WP_007321522.1 and WP_040521781.1 and WP_040521791.1

19. GMP synthase, EC 6.3.5.2
   ATP + L-Glutamine + H2O + Xanthosine 5'-phosphate -> AMP + L-Glutamate + GMP + 2 H+ + Diphosphate  (cytosol)
   Genes: WP_007321189.1

20. Orotidine-5'-phosphate decarboxylase, EC 4.1.1.23
   H+ + Orotidine 5'-phosphate -> CO2 + UMP  (cytosol)
   Genes: WP_007323130.1

21. Phosphoribosylaminoimidazolesuccinocarboxamide synthase, EC 6.3.2.6
   5-amino-1-(5-phospho-D-ribosyl)imidazole-4-carboxylate + L-Aspartate + ATP -> (S)-2-[5-Amino-1-(5-phospho-D-ribosyl)imidazole-4-carboxamido]succinate + ADP + H+ + Phosphate  (cytosol)
   Genes: WP_007323743.1

Genes: WP_007323741.1, WP_007322289.1, WP_007322502.1, WP_007323135.1, WP_040521382.1, WP_083834892.1, WP_007323134.1, WP_007320679.1, WP_007322287.1, WP_007322501.1, WP_007322196.1, WP_007322365.1, WP_007321189.1, WP_007321522.1, WP_040521781.1, WP_040521791.1, WP_007323130.1, WP_040522265.1, WP_050947339.1, WP_007322366.1, WP_007323743.1, WP_007322357.1, WP_007323753.1